L-leucine degradation in Colobus angolensis palliatus

Class: Amino-acid degradation. Proteins placed by automatic annotation (unreviewed entries).

Sub-pathway: (S)-3-hydroxy-3-methylglutaryl-CoA from 3-isovaleryl-CoA
Step 1 of 3: isovaleryl-CoA dehydrogenase (EC 1.3.8.4); short-chain acyl-CoA dehydrogenase (EC 1.3.8.1). Genes: ENSCANG00000029015.1 (A0A2K5I3U8)
  3-methylbutanoyl-CoA + oxidized [electron-transfer flavoprotein] + H(+) = 3-methylbut-2-enoyl-CoA + reduced [electron-transfer flavoprotein] [RHEA:12276]
  pentanoyl-CoA + oxidized [electron-transfer flavoprotein] + H(+) = (2E)-pentenoyl-CoA + reduced [electron-transfer flavoprotein] [RHEA:43456]
  hexanoyl-CoA + oxidized [electron-transfer flavoprotein] + H(+) = (2E)-hexenoyl-CoA + reduced [electron-transfer flavoprotein] [RHEA:43464]
  butanoyl-CoA + oxidized [electron-transfer flavoprotein] + H(+) = (2E)-butenoyl-CoA + reduced [electron-transfer flavoprotein] [RHEA:24004]
Step 1 of 3: isovaleryl-CoA dehydrogenase (EC 1.3.8.4); short-chain acyl-CoA dehydrogenase (EC 1.3.8.1). Genes: ENSCANG00000029015.1 (A0A2K5I3H9)
  3-methylbutanoyl-CoA + oxidized [electron-transfer flavoprotein] + H(+) = 3-methylbut-2-enoyl-CoA + reduced [electron-transfer flavoprotein] [RHEA:12276]
  hexanoyl-CoA + oxidized [electron-transfer flavoprotein] + H(+) = (2E)-hexenoyl-CoA + reduced [electron-transfer flavoprotein] [RHEA:43464]
  pentanoyl-CoA + oxidized [electron-transfer flavoprotein] + H(+) = (2E)-pentenoyl-CoA + reduced [electron-transfer flavoprotein] [RHEA:43456]
  butanoyl-CoA + oxidized [electron-transfer flavoprotein] + H(+) = (2E)-butenoyl-CoA + reduced [electron-transfer flavoprotein] [RHEA:24004]
Step 2 of 3: methylcrotonoyl-CoA carboxylase (EC 6.4.1.4). Genes: ENSCANG00000030193.1 (A0A2K5IAE1)
  3-methylbut-2-enoyl-CoA + hydrogencarbonate + ATP = 3-methyl-(2E)-glutaconyl-CoA + ADP + phosphate + H(+) [RHEA:13589]
